Gut microbiome atlas model msp_0869: Cysteine and methionine metabolism
Organism: unclassified Acidaminococcaceae (metagenomic species pangenome msp_0869)
24 reactions.
The model file names no subsystems; reactions are grouped by the subsystem or pathway that their identifiers have in BiGG, VMH, KEGG or MetaCyc, so a group may be only a fragment of its pathway.

1. serine O-acetyltransferase, EC 2.3.1.30
   Acetyl-CoA + L-Serine → CoA + O-Acetyl-L-serine  (cytosol)

2. O3-Acetyl-L-serine acetate-lyase (adding hydrogen sulfide), EC 2.5.1.47, 2.5.1.65, 4.2.99.8
   H2S + O-Acetyl-L-serine → Acetate + H+ + L-Cysteine  (cytosol)

3. O-Acetyl-L-homoserine succinate-lyase (adding cysteine), EC 2.5.1.49, 4.2.99.9
   L-Cysteine + O-Acetyl-L-homoserine ⇌ Acetate + Cystathionine  (cytosol)

4. L-Cysteine L-homocysteine-lyase (deaminating), EC 4.1.99.1, 4.4.1.1, 4.4.1.8
   H2O + L-Cysteine → NH3 + Pyruvate + H2S  (cytosol)

5. L-Cystine Lysteine-lyase (deaminating), EC 4.4.1.1, 4.4.1.8
   H2O + L-Cystine ⇌ NH3 + Pyruvate + Thiocysteine  (cytosol)

6. O-Acetyl-L-homoserine acetate-lyase (adding methanethiol), EC 2.5.1.49, 4.2.99.8, 4.2.99.10
   H2S + O-Acetyl-L-homoserine → Acetate + H+ + Homocysteine  (cytosol)

7. S-Adenosyl-L-homocysteine hydrolase, EC 3.3.1.1
   Adenosine + Homocysteine → H2O + S-Adenosyl-homocysteine  (cytosol)

8. S-Adenosyl-L-homocysteine homocysteinylribohydrolase, EC 3.2.2.9
   H2O + S-Adenosyl-homocysteine ⇌ Adenine + S-Ribosylhomocysteine  (cytosol)

9. Methylthioadenosine methylthioribohydrolase, EC 3.2.2.16, 3.2.2.9
   H2O + 5-Methylthioadenosine ⇌ Adenine + 5-Methylthio-D-ribose  (cytosol)

10. 5'-Methylthioadenosine:orthophosphate, EC 2.4.2.28
   Phosphate + H+ + 5-Methylthioadenosine ⇌ Adenine + methylthioribose-1-phosphate  (cytosol)

11. 5-Methylthio-5-deoxy-D-ribose-1-phosphate ketol-isomerase, EC 5.3.1.23
   methylthioribose-1-phosphate ⇌ methylthioribulose-1-phosphate  (cytosol)

12. 5-Methyltetrahydrofolate:L-homocysteine S-methyltransferase, EC 2.1.1.13, 2.1.1.14
   5-Methyltetrahydrofolate + Homocysteine → L-Methionine + Tetrahydrofolate  (cytosol)

13. ATP:L-methione S-adenosyltransferase, EC 2.5.1.6
   H2O + ATP + L-Methionine ⇌ Phosphate + PPi + S-Adenosyl-L-methionine  (cytosol)

14. S-Adenosyl-L-methionine carboxy-lyase, EC 4.1.1.50
   S-Adenosyl-L-methionine + H+ → CO2 + S-Adenosylmethioninamine  (cytosol)

15. S-Adenosyl-L-methionine:DNA (cytosine-5-)-methyltransferase, EC 2.1.1.37
   S-Adenosyl-L-methionine + DNA cytosine → S-Adenosyl-homocysteine + H+ + DNA 5-methylcytosine  (cytosol)

16. 2-keto-4-methylthiobutyrate transamination, EC 2.6.1.5, 2.6.1.57
   L-Glutamate + 4-methylthio 2-oxobutyrate ⇌ 2-Oxoglutarate + L-Methionine  (cytosol)

17. L-Cysteine:2-oxoglutarate aminotransferase, EC 2.6.1.3, 2.6.1.1
   2-Oxoglutarate + L-Cysteine ⇌ L-Glutamate + Mercaptopyruvate  (cytosol)

18. L-Cysteate:2-oxoglutarate aminotransferase, EC 2.6.1.1
   2-Oxoglutarate + L-Cysteate ⇌ L-Glutamate + 3-Sulfopyruvate  (cytosol)

19. 3-Sulfino-L-alanine:2-oxoglutarate aminotransferase, EC 2.6.1.1
   L-Glutamate + 3-Sulfinopyruvate → 2-Oxoglutarate + 3-Sulfinoalanine  (cytosol)

20. 3-Mercaptolactate:NAD+ oxidoreductase, EC 1.1.1.27
   NADH + H+ + Mercaptopyruvate → NAD + 3-Mercaptolactate  (cytosol)

21. L-Cysteine:oxygen oxidoreductase, EC 1.13.11.20
   O2 + L-Cysteine → H+ + 3-Sulfinoalanine  (cytosol)

22. L-Serine hydro-lyase (deaminating), EC 4.3.1.17
   L-Serine ⇌ H2O + Dehydroalanine  (cytosol)

23. O-Acetyl-L-homoserine acetate-lyase (adding methanethiol), EC 2.5.1.49
   H2S2O3 + O-Acetyl-L-homoserine + trdrd → Acetate + Sulfite + Homocysteine + trdox  (cytosol)

24. L-cysteate bisulfite-lyase (deaminating), EC 4.4.1.25
   H2O + L-Cysteate → NH3 + Pyruvate + Sulfite  (cytosol)